Ether lipid metabolism - Elaeis guineensis (African oil palm)
KEGG pathway egu00565
Organism: Elaeis guineensis (African oil palm) (Eukaryotes > Plants > Monocots > Palm family)
Derived from the reference map by orthology, which does not show that the pathway is active here.
Class: Metabolism > Lipid metabolism

Reactions:
O-1-Alk-1-enyl-2-acyl-sn-glycero-3-phosphoethanolamine => 1-(1-Alkenyl)-sn-glycero-3-phosphoethanolamine. O-1-Alk-1-enyl-2-acyl-sn-glycero-3-phosphoethanolamine + H2O <=> 1-(1-Alkenyl)-sn-glycero-3-phosphoethanolamine + Carboxylate (R07379, EC 3.1.1.4). Catalysed by secretory phospholipase A2: 105041304, 105048738; TAG lipase / steryl ester hydrolase / phospholipase A2 / LPA acyltransferase: 105045555, 105057653.
O-1-Alk-1-enyl-2-acyl-sn-glycero-3-phosphoethanolamine => 1-Alkenyl-2-acylglycerol. O-1-Alk-1-enyl-2-acyl-sn-glycero-3-phosphoethanolamine + H2O <=> 1-Alkenyl-2-acylglycerol + Ethanolamine phosphate (R07381, EC 3.1.4.3). Catalysed by phospholipase C: 105032686.
O-1-Alk-1-enyl-2-acyl-sn-glycero-3-phosphoethanolamine <=> 1-Alkenyl-2-acylglycerol. O-1-Alk-1-enyl-2-acyl-sn-glycero-3-phosphoethanolamine + CMP <=> 1-Alkenyl-2-acylglycerol + CDP-ethanolamine (R07384, EC 2.7.8.1). Catalysed by ethanolaminephosphotransferase: 105055169, 105059682.
1-Radyl-2-acyl-sn-glycero-3-phosphocholine => 1-Organyl-2-lyso-sn-glycero-3-phosphocholine. 1-Radyl-2-acyl-sn-glycero-3-phosphocholine + H2O <=> 1-Organyl-2-lyso-sn-glycero-3-phosphocholine + Carboxylate (R07387, EC 3.1.1.4). Catalysed by secretory phospholipase A2: 105041304, 105048738; TAG lipase / steryl ester hydrolase / phospholipase A2 / LPA acyltransferase: 105045555, 105057653.
1-Alkyl-2-acylglycerol => 1-Alkyl-2-acylglycerophosphoethanolamine. CDP-ethanolamine + 1-Alkyl-2-acylglycerol <=> CMP + 1-Alkyl-2-acylglycerophosphoethanolamine (R06364, EC 2.7.8.1). Catalysed by ethanolaminephosphotransferase: 105055169, 105059682.

Compounds on the reference map, across all species:
sn-Glycero-3-phosphocholine; Plasmenylcholine; sn-Glycero-3-phosphoethanolamine; 2-Acetyl-1-alkyl-sn-glycero-3-phosphate; 1-Alkyl-sn-glycerol; 1-Alkyl-2-acylglycerol; Acylglycerone phosphate; 1-Alkenyl-2-acylglycerol; O-Alkylglycerone phosphate; 1-Alkyl-2-acetyl-sn-glycerol; 1-Alkyl-sn-glycero-3-phosphate; 1-Organyl-2-lyso-sn-glycero-3-phosphocholine; 1-O-Alkyl-2-acetyl-3-acyl-sn-glycerol; 1-Alkyl-2-acylglycerophosphoethanolamine; 1-(1-Alkenyl)-sn-glycero-3-phosphocholine; 2-Acetyl-1-alkyl-sn-glycero-3-phosphocholine; 1-(1-Alkenyl)-sn-glycero-3-phosphoethanolamine; O-1-Alk-1-enyl-2-acyl-sn-glycero-3-phosphoethanolamine; 1-Radyl-2-acyl-sn-glycero-3-phosphocholine; 2-Acyl-1-alkyl-sn-glycero-3-phosphate; 1-(1-Alkenyl)-sn-glycerol; 1-(1-Alkenyl)-sn-glycero-3-phosphate; 2-Acyl-1-(1-alkenyl)-sn-glycero-3-phosphate; Seminolipid; Galactosyl-1-alkyl-2-acylglycerol

Related pathways:
Glycerophospholipid metabolism
